superpathway of purine deoxyribonucleosides degradation

Organism: Streptococcus thermophilus CBC-S77
Source: Streptococcus_thermophilus_CBC_S77_PGDB PathoLogic 1.0 (computationally predicted pathway/genome database)

Identifier: PWY0-1297
Pathway class: Nucleoside and Nucleotide Degradation
Sub-pathways: 2-deoxy-α-D-ribose 1-phosphate degradation; purine deoxyribonucleosides degradation I
Evidence: computational

Steps:
[purine deoxyribonucleosides degradation I]
1. 2'-deoxyadenosine + H2O + H+ => 2'-deoxyinosine + ammonium (EC 3.5.4.4; ADDALT-RXN)
   enzyme: Adenosine deaminase, encoded by add (NDNNOAAD_00457)
2. 2'-deoxyinosine + phosphate <=> hypoxanthine + 2-deoxy-α-D-ribose 1-phosphate (EC 2.4.2.1; DEOXYINOPHOSPHOR-RXN)
   enzyme: Purine nucleoside phosphorylase DeoD-type, encoded by deoD_3 (NDNNOAAD_01265), deoD_2 (NDNNOAAD_00414), deoD_1 (NDNNOAAD_00247)
3. 2'-deoxyguanosine + phosphate <=> guanine + 2-deoxy-α-D-ribose 1-phosphate (EC 2.4.2.1; DEOXYGUANPHOSPHOR-RXN)
   enzyme: Purine nucleoside phosphorylase DeoD-type, encoded by deoD_3 (NDNNOAAD_01265), deoD_2 (NDNNOAAD_00414), deoD_1 (NDNNOAAD_00247)
4. 2'-deoxyadenosine + phosphate <=> adenine + 2-deoxy-α-D-ribose 1-phosphate (EC 2.4.2.1; DEOXYADENPHOSPHOR-RXN)
   enzyme: Purine nucleoside phosphorylase DeoD-type, encoded by deoD_3 (NDNNOAAD_01265), deoD_2 (NDNNOAAD_00414), deoD_1 (NDNNOAAD_00247)
   follows step 2
[2-deoxy-α-D-ribose 1-phosphate degradation]
5. 2-deoxy-α-D-ribose 1-phosphate => 2-deoxy-D-ribose 5-phosphate (EC 5.4.2.7; D-PPENTOMUT-RXN)
   enzyme: Phosphopentomutase, encoded by deoB (NDNNOAAD_01442)
6. 2-deoxy-D-ribose 5-phosphate => D-glyceraldehyde 3-phosphate + acetaldehyde (EC 4.1.2.4; DEOXYRIBOSE-P-ALD-RXN)
   no enzyme is linked to this step in the database
7. acetaldehyde + coenzyme A + NAD+ <=> acetyl-CoA + NADH + H+ (EC 1.2.1.10; ACETALD-DEHYDROG-RXN)
   no enzyme is linked to this step in the database

Genes (5): add, deoD_3, deoD_2, deoD_1, deoB
